Glycine, serine and threonine metabolism - Listeria grayi
KEGG pathway lgz00260
Organism: Listeria grayi (Prokaryotes > Bacteria > Bacilli > Listeria)
Derived from the reference map by orthology, which does not show that the pathway is active here.
Class: Metabolism > Amino acid metabolism

[Threonine biosynthesis, aspartate => homoserine => threonine (module M00018, complete in this genome)]
1. L-Aspartate => 4-Phospho-L-aspartate. ATP + L-Aspartate <=> ADP + 4-Phospho-L-aspartate (R00480, EC 2.7.2.4). Catalysed by aspartate kinase: lysC_2 (NCTC10812_01750), thrA (NCTC10812_02344), lysC_1 (NCTC10812_01392).
2. 4-Phospho-L-aspartate => L-Aspartate 4-semialdehyde. L-Aspartate 4-semialdehyde + Orthophosphate + NADP+ <=> 4-Phospho-L-aspartate + NADPH + H+ (R02291, EC 1.2.1.11). Catalysed by aspartate-semialdehyde dehydrogenase: asd (NCTC10812_01393).
3. L-Aspartate 4-semialdehyde <=> L-Homoserine. L-Homoserine + NAD+ <=> L-Aspartate 4-semialdehyde + NADH + H+ (R01773, EC 1.1.1.3). Catalysed by homoserine dehydrogenase: hom (NCTC10812_02543). Alternatively: L-Homoserine + NADP+ <=> L-Aspartate 4-semialdehyde + NADPH + H+ (R01775, EC 1.1.1.3). Catalysed by homoserine dehydrogenase: hom.
4. L-Homoserine => O-Phospho-L-homoserine. ATP + L-Homoserine <=> ADP + O-Phospho-L-homoserine (R01771, EC 2.7.1.39). Catalysed by homoserine kinase: thrB (NCTC10812_02541).
5. O-Phospho-L-homoserine => L-Threonine. O-Phospho-L-homoserine + H2O <=> L-Threonine + Orthophosphate (R01466, EC 4.2.3.1). Catalysed by threonine synthase: thrC (NCTC10812_02542).

[Glycine cleavage system (module M00621, complete in this genome)]
1. Glycine + Lipoylprotein <=> [Protein]-S8-aminomethyldihydrolipoyllysine + CO2 (R03425, EC 1.4.4.2). Catalysed by glycine cleavage system P protein (glycine dehydrogenase) subunit 1: gcvPA (NCTC10812_01289); glycine cleavage system P protein (glycine dehydrogenase) subunit 2: gcvPB (NCTC10812_01290).
2. [Protein]-S8-aminomethyldihydrolipoyllysine + Tetrahydrofolate <=> Dihydrolipoylprotein + 5,10-Methylenetetrahydrofolate + Ammonia (R04125, EC 2.1.2.10). Catalysed by glycine cleavage system T protein (aminomethyltransferase): gcvT (NCTC10812_01288).
3. Dihydrolipoylprotein => Lipoylprotein. Dihydrolipoylprotein + NAD+ <=> Lipoylprotein + NADH + H+ (R03815, EC 1.8.1.4). Catalysed by dihydrolipoyl dehydrogenase: lpd (NCTC10812_01309), pdhD (NCTC10812_01831).
4. From the substrate of step 2: Glycine + Tetrahydrofolate => Ammonia + 5,10-Methylenetetrahydrofolate. Glycine + Tetrahydrofolate + NAD+ <=> 5,10-Methylenetetrahydrofolate + Ammonia + CO2 + NADH + H+ (R01221, EC 1.4.1.27). Catalysed by glycine cleavage system P protein (glycine dehydrogenase) subunit 1: gcvPA; glycine cleavage system P protein (glycine dehydrogenase) subunit 2: gcvPB; dihydrolipoyl dehydrogenase: lpd, pdhD; glycine cleavage system T protein (aminomethyltransferase): gcvT; glycine cleavage system H protein: gcvH (NCTC10812_02399).

[Serine biosynthesis, glycerate-3P => serine (module M00020, partly present)]
1. 3-Phospho-D-glycerate <=> 3-Phosphonooxypyruvate. 3-Phospho-D-glycerate + NAD+ <=> 3-Phosphonooxypyruvate + NADH + H+ (R01513, EC 1.1.1.95). Catalysed by D-3-phosphoglycerate dehydrogenase / 2-oxoglutarate reductase: serA (NCTC10812_02779).
2. 3-Phosphonooxypyruvate <=> O-Phospho-L-serine. O-Phospho-L-serine + 2-Oxoglutarate <=> 3-Phosphonooxypyruvate + L-Glutamate (R04173, EC 2.6.1.52). Catalysed by phosphoserine aminotransferase: serC (NCTC10812_02780).
3. O-Phospho-L-serine => L-Serine. Reaction R00582. No gene is listed for this step.

[Further reactions]
  Glycine <=> L-Serine. 5,10-Methylenetetrahydrofolate + Glycine + H2O <=> Tetrahydrofolate + L-Serine (R00945, EC 2.1.2.1). Catalysed by glycine hydroxymethyltransferase: glyA (NCTC10812_02533).
  L-Serine => Pyruvate. L-Serine <=> Pyruvate + Ammonia (R00220, EC 4.3.1.17, 4.3.1.19). Catalysed by L-serine dehydratase: sdhB (NCTC10812_01016), sdhA (NCTC10812_01017); threonine dehydratase: ilvA (NCTC10812_00838).
  L-Threonine => 2-Oxobutanoate. L-Threonine <=> 2-Oxobutanoate + Ammonia (R00996, EC 4.3.1.19). Catalysed by threonine dehydratase: ilvA.
  L-Serine => L-Tryptophan. L-Serine + Indoleglycerol phosphate <=> L-Tryptophan + D-Glyceraldehyde 3-phosphate + H2O (R02722, EC 4.2.1.20). Catalysed by tryptophan synthase alpha chain: trpA (NCTC10812_01635); tryptophan synthase beta chain: trpB (NCTC10812_01636).
  D-Glycerate => 2-Phospho-D-glycerate. D-Glycerate + ATP <=> 2-Phospho-D-glycerate + ADP (R08572, EC 2.7.1.165). Catalysed by glycerate 2-kinase: glxK (NCTC10812_02366).
  2-Phospho-D-glycerate <=> 3-Phospho-D-glycerate (R01518, EC 5.4.2.11, 5.4.2.12). Catalysed by 2,3-bisphosphoglycerate-dependent phosphoglycerate mutase: gpmA_3 (NCTC10812_02187); 2,3-bisphosphoglycerate-independent phosphoglycerate mutase: gpmI (NCTC10812_02423).

[Modules complete in this genome]
  Threonine biosynthesis, aspartate => homoserine => threonine (M00018)
  Glycine cleavage system (M00621)
